EMBL GEMs Colwellia psychrerythraea 34H 34H BAA 681: Pyrimidine catabolism
Organism: Colwellia psychrerythraea 34H 34H BAA 681
3 reactions and 1 gene.
The model file names no subsystems; reactions are grouped by the subsystem or pathway that their identifiers have in BiGG, VMH, KEGG or MetaCyc, so a group may be only a fragment of its pathway.

1. Dihydropyrimidinase (5,6-dihydrouracil), EC 3.5.2.2
   5,6-dihydrouracil + H2O → H+ + N-Carbamoyl-beta-alanine  (cytosol)

2. B-ureidopropionase, EC 3.5.1.6
   2 H+ + H2O + N-Carbamoyl-beta-alanine → Beta-Alanine + CO2 + Ammonium  (cytosol)
   Genes: WP_011044780.1

3. Dihydrouracil dehydrogenase (NADP), EC 1.3.1.2
   5,6-dihydrouracil + NADP+ ⇌ H+ + NADPH + Uracil  (cytosol)